Chloroalkane and chloroalkene degradation - Alkaliphilus metalliredigens
KEGG pathway amt00625
Organism: Alkaliphilus metalliredigens (Prokaryotes > Bacteria > Clostridia > Alkaliphilus)
Derived from the reference map by orthology, which does not show that the pathway is active here.
Class: Metabolism > Xenobiotics biodegradation and metabolism

Reactions:
trans-3-Chloro-2-propene-1-ol => trans-3-Chloroallyl aldehyde. trans-3-Chloro-2-propene-1-ol + NAD+ <=> trans-3-Chloroallyl aldehyde + NADH + H+ (R05233, EC 1.1.1.1). Catalysed by alcohol dehydrogenase: Amet_1657.
cis-3-Chloro-2-propene-1-ol => cis-3-Chloroallyl aldehyde. cis-3-Chloro-2-propene-1-ol + NAD+ <=> cis-3-Chloroallyl aldehyde + NADH + H+ (R05234, EC 1.1.1.1). Catalysed by alcohol dehydrogenase: Amet_1657.
Acetylene => Ethylene. Acetylene + Reduced ferredoxin + 2 H+ + ATP + H2O <=> Ethylene + Oxidized ferredoxin + ADP + Orthophosphate (R05496, EC 1.18.6.1). Catalysed by nitrogenase molybdenum-iron protein alpha chain: Amet_3521; nitrogenase iron protein NifH: Amet_3524; nitrogenase molybdenum-iron protein beta chain: Amet_3520.
